FMN biosynthesis in Macellibacteroides fermentans

Class: Cofactor biosynthesis. Proteins placed by automatic annotation (unreviewed entries).

Sub-pathway: FMN from riboflavin (ATP route)
Step 1 of 1: riboflavin kinase (EC 2.7.1.26); FAD synthase (EC 2.7.7.2). Genes: SAMN05660349_00642 (A0A1T5AEH2), F5613_002380 (A0A8E1ZYT3)
  riboflavin + ATP = FMN + ADP + H(+) [RHEA:14357]
  FMN + ATP + H(+) = FAD + diphosphate [RHEA:17237]
